Protein processing in endoplasmic reticulum - Onthophagus taurus (bull-headed dung beetle)
KEGG pathway otu04141
Organism: Onthophagus taurus (bull-headed dung beetle) (Eukaryotes > Animals > Insects > Coleoptera)
Genes are placed on KEGG's reference pathway by orthology. The organism may not use every step.
Class: Genetic Information Processing > Folding, sorting and degradation

## Genes
- Sec61alpha (111417251): protein transport protein Sec61 subunit alpha [K10956]
- Sec61beta (111414980): protein transport protein Sec61 subunit beta [K09481]
- 111427943: protein transport protein Sec61 subunit gamma [K07342]
- Trp1 (111426618): translocation protein SEC62 [K12275]
- Sec63 (111417852): translocation protein SEC63 homolog [K09540]
- 111421592: dolichyl-diphosphooligosaccharide--protein glycosyltransferase subunit 1 [K12666]
- 111425890: dolichyl-diphosphooligosaccharide--protein glycosyltransferase subunit 1-like [K12666]
- OstDelta (111424742): dolichyl-diphosphooligosaccharide--protein glycosyltransferase subunit 2 [K12667]
- Dad1 (111421387): dolichyl-diphosphooligosaccharide--protein glycosyltransferase subunit DAD1 [K12668]
- Ost48 (111420814): dolichyl-diphosphooligosaccharide--protein glycosyltransferase 48 kDa subunit [K12670]
- Stt3B (111428669): dolichyl-diphosphooligosaccharide--protein glycosyltransferase subunit STT3B [K07151; EC 2.4.99.18]
- Stt3A (111429475): dolichyl-diphosphooligosaccharide--protein glycosyltransferase subunit STT3A [K07151; EC 2.4.99.18]
- Ostgamma (111414509): dolichyl-diphosphooligosaccharide--protein glycosyltransferase subunit TUSC3 [K19478]
- 111415905: oligosaccharyltransferase complex subunit ostc [K26501]
- kud (111425749): dolichyl-diphosphooligosaccharide--protein glycosyltransferase subunit TMEM258 [K26502]
- 139431675: protein KRTCAP2 homolog [K28202]
- GCS1 (111428326): mannosyl-oligosaccharide glucosidase [K01228; EC 3.2.1.106]
- alt (111419144): kinectin isoform X8 [K14000]
- 111427190: nucleotide exchange factor SIL1 isoform X1 [K14001]
- Grp170 (111423574): hypoxia up-regulated protein 1 [K09486]
- Hsc70-3 (111413341): endoplasmic reticulum chaperone BiP [K09490; EC 5.6.1.10]
- shv (111415006): dnaJ homolog shv [K09517]
- 111420918: uncharacterized protein F54F2.9 [K09521]
